MapMan bin: Solute transport > primary active transport > V-type ATPase complex > membrane V0 subcomplex > subunit d
Species: Hordeum vulgare
Database: MapMan bin assignment (PLAZA 5.0)
Identifier: 24.1.1.1.3
Parent bin: Solute transport > primary active transport > V-type ATPase complex > membrane V0 subcomplex

Genes assigned to this bin (1):
- Horvu_MOREX_3H01G303200
